# Predicted complex HSD17B2-IL2RG-MOG-PRRT1 and others
Organism: Homo sapiens
Complex Portal accession: CPX-16039

Components:
1. IL2RG (Cytokine receptor common subunit gamma, UniProt P31785)
2. HSD17B2 (17-beta-hydroxysteroid dehydrogenase type 2, UniProt P37059)
3. MOG (Myelin-oligodendrocyte glycoprotein, UniProt Q16653)
4. SCAMP4 (Secretory carrier-associated membrane protein 4, UniProt Q969E2)
5. REEP6 (Receptor expression-enhancing protein 6, UniProt Q96HR9)
6. PRRT1 (Proline-rich transmembrane protein 1, UniProt Q99946)

hu.MAP: huMAP3_02162.1
Evidence: machine learning method evidence used in automatic assertion (ECO:0008004)